Taurine biosynthesis in Melopsittacus undulatus

Class: Organosulfur biosynthesis. Proteins placed by automatic annotation (unreviewed entries).

Sub-pathway: hypotaurine from L-cysteine
Step 1 of 2: cysteine dioxygenase (EC 1.13.11.20). Genes: LOC101870529 (A0A8C6ITJ8)
  L-cysteine + O2 = 3-sulfino-L-alanine + H(+) [RHEA:20441]
